# Cell cycle organisation > germline development > male germ cell division > E3 ubiquitin protein ligase (APD)

Organism: Brassica oleracea
Source: MapMan bin assignment (PLAZA 5.0)

Genes assigned to this bin (4):
BolC3t12612H, BolC3t14881H, BolC4t22555H, BolC4t22556H

Identifier: 13.7.1.4
Parent bin: Cell cycle organisation > germline development > male germ cell division
